Biotin biosynthesis in Koleobacter methoxysyntrophicus NRmbB1

Genome GCF_017301615.1 (Clostridia); 4 of 8 orthologous groups present.

- UbiE, Ubiquinone/menaquinone biosynthesis C-methylase UbiE/MenG (COG2226): H0A61_RS10110 (WP_206706987.1, 226 aa), H0A61_RS10305 (WP_206707023.1, 188 aa), H0A61_RS10350 (WP_206707032.1, 188 aa), H0A61_RS12540 (WP_206707436.1, 197 aa)
- BioA, Adenosylmethionine-8-amino-7-oxononanoate aminotransferase (COG0161; EC 2.6.1.62): H0A61_RS04740 (WP_206708820.1, 442 aa), H0A61_RS07685 (WP_206706533.1, 59 aa), H0A61_RS07945 (WP_206706585.1, 448 aa), H0A61_RS08160 (WP_206706625.1, 446 aa), H0A61_RS08460 (WP_206706685.1, 447 aa)
- BioB, Biotin synthase (COG0502; EC 2.8.1.6): H0A61_RS03075 (WP_206708516.1, 354 aa)
- BirA2, Biotin-protein ligase (COG0340; EC 6.3.4.15): H0A61_RS00415 (WP_206708019.1, 329 aa)
Not found in this genome: CypX (COG2124), BioW (COG1424), BioF (COG0156), BioD (COG0132)
